1-deoxy-D-xylulose 5-phosphate biosynthesis in Thiocystis violascens DSM 198

Class: Metabolic intermediate biosynthesis. Proteins placed by automatic annotation (unreviewed entries).

Sub-pathway: 1-deoxy-D-xylulose 5-phosphate from D-glyceraldehyde 3-phosphate and pyruvate
Step 1 of 1: 1-deoxy-D-xylulose-5-phosphate synthase (EC 2.2.1.7). Genes: dxs (Thivi_1568, I3Y989)
  D-glyceraldehyde 3-phosphate + pyruvate + H(+) = 1-deoxy-D-xylulose 5-phosphate + CO2 [RHEA:12605]
